Pathway: Starch and sucrose metabolism - Cytophaga hutchinsonii
KEGG pathway chu00500
Organism: Cytophaga hutchinsonii (Prokaryotes > Bacteria > Bacteroidota > Cytophaga)
Genes are placed on KEGG's reference pathway by orthology. The organism may not use every step.
Class: Metabolism > Carbohydrate metabolism

## Trehalose biosynthesis, D-glucose-1P => trehalose (module M00565, partly present)
(1) D-Glucose 1-phosphate => ADP-glucose. Reaction R00948. No gene is listed for this step.
(2) ADP-glucose => Amylose. ADP-glucose + Amylose <=> ADP + Amylose (R02421, EC 2.4.1.21). Catalysed by starch synthase: glgA (CHU_3836).
(3) Amylose <=> Starch (R02110, EC 2.4.1.18). Catalysed by 1,4-alpha-glucan branching enzyme: glgB (CHU_1345).
(4) Starch => Maltodextrin. Reaction R11261. No gene is listed for this step.
(5) Maltodextrin <=> 1-alpha-D-[(1->4)-alpha-D-Glucosyl](n-1)-alpha-D-glucopyranoside (R01824, EC 5.4.99.15). Catalysed by (1->4)-alpha-D-glucan 1-alpha-D-glucosylmutase: treC (CHU_2602).
(6) 1-alpha-D-[(1->4)-alpha-D-Glucosyl](n-1)-alpha-D-glucopyranoside => alpha,alpha-Trehalose. Reaction R11256. No gene is listed for this step.

## Glycogen degradation, glycogen => glucose-6P (module M00855, partly present)
(1) Starch => D-Glucose 1-phosphate. Starch + Orthophosphate <=> Amylose + D-Glucose 1-phosphate (R02111, EC 2.4.1.1). Catalysed by glycogen phosphorylase: glgP (CHU_0308); 4-alpha-glucanotransferase: malQ (CHU_2290).
(2) D-Glucose 1-phosphate <=> D-Glucose 6-phosphate (R08639, EC 5.4.2.2). Catalysed by phosphoglucomutase: pgm (CHU_0998).

## Further reactions
- UDP-glucose => Amylose. UDP-glucose + Amylose <=> UDP + Amylose (R00292, EC 2.4.1.11). Catalysed by glycogen synthase: glgA (CHU_1581).
- D-Glucose => D-Glucose 6-phosphate. ATP + D-Glucose <=> ADP + D-Glucose 6-phosphate (R00299, EC 2.7.1.2). Catalysed by glucokinase: glk (CHU_1875).
- D-Glucose 6-phosphate <=> D-Fructose 6-phosphate (R00771, EC 5.3.1.9). Catalysed by glucose-6-phosphate isomerase: pgi (CHU_0472).
- UDP-glucose + D-Glucose 6-phosphate => alpha,alpha'-Trehalose 6-phosphate. UDP-glucose + alpha-D-Glucose 6-phosphate <=> UDP + alpha,alpha'-Trehalose 6-phosphate (R02737, EC 2.4.1.15). Catalysed by trehalose 6-phosphate synthase/phosphatase: otsA (CHU_0400).
- alpha,alpha'-Trehalose 6-phosphate => alpha,alpha-Trehalose. alpha,alpha'-Trehalose 6-phosphate + H2O <=> alpha,alpha-Trehalose + Orthophosphate (R02778, EC 3.1.3.12). Catalysed by trehalose 6-phosphate synthase/phosphatase: otsA.
- Cellobiose => D-Glucose. Cellobiose + H2O <=> 2 D-Glucose (R00306, EC 3.2.1.21). Catalysed by beta-glucosidase: bglX (CHU_2268), bglX (CHU_2273), bglX (CHU_3784), bglX (CHU_3577); beta-glucosidase: blgA (CHU_3811).
- Cellulose => Cellodextrin. Cellulose + H2O <=> Cellulose + Cellodextrin (R11307, EC 3.2.1.4). Catalysed by endoglucanase: cel (CHU_1655), cel (CHU_1842), cel (CHU_2103), CHU large protein (CHU_1107), cel (CHU_1280), CHU_0778, cel (CHU_1727), CHU_2235.
- Cellodextrin => Cellobiose + D-Glucose. Cellodextrin + (n-2) H2O <=> (n-2) D-Glucose + Cellobiose (R02887, EC 3.2.1.21). Catalysed by beta-glucosidase: bglX; beta-glucosidase: blgA.
- Cellodextrin <=> Cellobiose (R11308, EC 3.2.1.4). Catalysed by endoglucanase: cel, CHU large protein, CHU_0778, CHU_2235.
- Starch <=> Dextrin + Maltose (R02112, EC 3.2.1.1). Catalysed by alpha-amylase: amyA (CHU_2409); alpha-amylase: CHU_0801.
- Maltose => D-Glucose. Maltose + H2O <=> 2 D-Glucose (R00028, EC 3.2.1.20). Catalysed by alpha-glucosidase: malZ (CHU_0803).
- Maltose => D-Glucose + Amylose. Amylose + n D-Glucose <=> n Maltose (R05196, EC 2.4.1.25). Catalysed by 4-alpha-glucanotransferase: malQ.
- Maltodextrin => Maltose. Maltodextrin + H2O <=> Maltose (R11262, EC 3.2.1.1). Catalysed by alpha-amylase: amyA; alpha-amylase: CHU_0801.
- Sucrose => D-Glucose + D-Fructose. Sucrose + H2O <=> D-Fructose + D-Glucose (R00801, EC 3.2.1.20). Catalysed by alpha-glucosidase: malZ.
- D-Fructose => D-Fructose 6-phosphate. ATP + D-Fructose <=> ADP + D-Fructose 6-phosphate (R00760, EC 2.7.1.4). Catalysed by fructokinase: yajF (CHU_0785).
- beta-D-Glucoside => D-Glucose. beta-D-Glucoside + H2O <=> D-Glucose + ROH (R03527, EC 3.2.1.21). Catalysed by beta-glucosidase: bglX; beta-glucosidase: blgA.
